Organism: Neolewinella marina. Proteins placed by automatic annotation (unreviewed entries).

Sub-pathway: menaquinol from 1,4-dihydroxy-2-naphthoate
Step 2 of 2: demethylmenaquinone methyltransferase (EC 2.1.1.163). Genes: menG (CGL56_09910, A0A2G0CFL7)
  a 2-demethylmenaquinol + S-adenosyl-L-methionine = a menaquinol + S-adenosyl-L-homocysteine + H(+) [RHEA:42640]

Not placed at a step:
Member: futalosine hydrolase (EC 3.2.2.26). Genes: mqnB (CGL56_10065, A0A2G0CFP2)
  futalosine + H2O = dehypoxanthine futalosine + hypoxanthine [RHEA:25904]
Member: aminodeoxyfutalosine synthase (EC 2.5.1.120). Genes: mqnE (CGL56_05090, A0A2G0CKF4)
  3-[(1-carboxyvinyl)-oxy]benzoate + S-adenosyl-L-methionine + H2O = 6-amino-6-deoxyfutalosine + hydrogencarbonate + L-methionine + H(+) [RHEA:33075]
Member: cyclic dehypoxanthinyl futalosine synthase (EC 1.21.98.1). Genes: mqnC (CGL56_11340, A0A2G0CE84)
  dehypoxanthine futalosine + S-adenosyl-L-methionine = cyclic dehypoxanthinylfutalosinate + 5'-deoxyadenosine + L-methionine + H(+) [RHEA:33083]
Member: 5,8-dihydroxy-2-naphthoate synthase (EC 4.1.99.29). Genes: mqnD (CGL56_10405, A0A2G0CG27)
  cyclic dehypoxanthinylfutalosinate = 1,4-dihydroxy-6-naphthoate + dihydroxyacetone [RHEA:33087]
Member: chorismate dehydratase (EC 4.2.1.151). Genes: mqnA (CGL56_05100, A0A2G0CKB1)
  chorismate = 3-[(1-carboxyvinyl)-oxy]benzoate + H2O [RHEA:40051]

Pathway: menaquinone biosynthesis (quinol/quinone metabolism) in Neolewinella marina.
